# Cell wall organisation > sporopollenin > biosynthesis > transcriptional regulator (MS1)

Organism: Populus trichocarpa
Source: MapMan bin assignment (PLAZA 5.0)

Genes assigned to this bin (1):
- LOC7462645 (PHD finger protein MALE STERILITY 1)

Identifier: 21.8.1.1
Parent bin: Cell wall organisation > sporopollenin > biosynthesis
